One subsystem of EMBL GEMs Nonomuraea candida NRRL B 24552, a genome-scale metabolic model of Nonomuraea candida NRRL B 24552: 13 reactions and 9 genes.
The model file names no subsystems; reactions are grouped by the subsystem or pathway that their identifiers have in BiGG, VMH, KEGG or MetaCyc, so a group may be only a fragment of its pathway.

1. Aldehyde dehydrogenase  propanal  NAD
   H2O + NAD+ + Propanal => 2 H+ + NADH + Propionate (n-C3:0)  (cytosol)
   Genes: WP_043625878.1

2. Aldehyde dehydrogenase  aminoacetaldehyde  NAD
   H2O + NAD+ + Aminoacetaldehyde => Glycine + H+ + NADH  (cytosol)
   Genes: WP_043625878.1

3. Aldehyde dehydrogenase  hexanal  NAD, EC 1.2.1.3, 1.2.1.36, 1.2.1.48
   H2O + NAD+ + Hexanal => 2 H+ + Hexanoate (n-C6:0) + NADH  (cytosol)
   Genes: WP_043625878.1

4. Beta glucosidase  cellobiose, EC 3.2.1.21, 3.2.1.74
   H2O + Cellobiose => 2 D-Glucose  (extracellular space)
   Genes: WP_043635386.1

5. Beta glucosidase  methyl alpha D glucoside, EC 3.2.1.21
   H2O + Alpha Methyl D glucoside => D-Glucose + Methanol  (extracellular space)
   Genes: WP_043635386.1

6. Beta glucosidase, EC 3.2.1.21
   H2O + Beta Methylglucoside => D-Glucose + Methanol  (extracellular space)
   Genes: WP_043635386.1

7. FORAMD, EC 3.5.1.49
   H2O + Formamide => Formate + Ammonium  (cytosol)
   Genes: WP_052422749.1

8. Glucarate dehydratase, EC 4.2.1.40
   D-Glucarate => H2O + 5 Dehydro 4 deoxy D glucarate  (cytosol)
   Genes: WP_052424279.1

9. 5 dehydro 4 deoxyglucarate aldolase, EC 4.1.2.20
   5 Dehydro 4 deoxy D glucarate => Pyruvate + 2 Hydroxy 3 oxopropanoate  (cytosol)

10. 2 hydroxy 3 oxopropionate reductase  NAD, EC 1.1.1, 1.1.1.60
   (R)-Glycerate + NAD+ <=> H+ + NADH + 2 Hydroxy 3 oxopropanoate  (cytosol)
   Genes: WP_043615602.1

11. Glyoxalate carboligase, EC 4.1.1.47
   2 Glyoxylate + H+ => CO2 + 2 Hydroxy 3 oxopropanoate  (cytosol)
   Genes: WP_043634717.1

12. Alpha N arabinofuranosidase
   3 H2O + Alpha L Arabinan => 3 L-Arabinose  (extracellular space)
   Genes: WP_043617608.1 or WP_043619080.1

13. Salicin 6 phosphate glucohydrolase, EC 3.2.1.86
   H2O + Salicin 6-phosphate => D-Glucose 6-phosphate + 2 Hydroxymethyl phenol  (cytosol)
   Genes: WP_043617195.1

Genes: WP_043625878.1, WP_043635386.1, WP_052422749.1, WP_052424279.1, WP_043634717.1, WP_043615602.1, WP_043617608.1, WP_043619080.1, WP_043617195.1

Subsystem: Carbohydrates and related molecules